Myo-inositol biosynthesis in Penicillium griseofulvum

Class: Polyol metabolism. Proteins placed by automatic annotation (unreviewed entries).

Sub-pathway: myo-inositol from D-glucose 6-phosphate
Step 1 of 2: inositol-3-phosphate synthase (EC 5.5.1.4). Genes: PGRI_076190 (A0A135LZW7)
  D-glucose 6-phosphate = 1D-myo-inositol 3-phosphate [RHEA:10716]
Step 2 of 2: inositol-phosphate phosphatase (EC 3.1.3.25). Genes: PGRI_043130 (A0A135L8Z8), PGRI_035720 (A0A135LCZ1)
  a myo-inositol phosphate + H2O = myo-inositol + phosphate [RHEA:24056]
